Tyrosine metabolism - Maricaulis maris
KEGG pathway mmr00350
Organism: Maricaulis maris (Prokaryotes > Bacteria > Alphaproteobacteria > Maricaulis)
The steps and any description are KEGG's general ones. This genome's genes are matched to them by orthology.
Only part of this genome's gene assignments is listed here.
Class: Metabolism > Amino acid metabolism

Reactions:
* 3-(4-Hydroxyphenyl)pyruvate => Homogentisate. 3-(4-Hydroxyphenyl)pyruvate + Oxygen <=> Homogentisate + CO2 (R02521, EC 1.13.11.27). Catalysed by 4-hydroxyphenylpyruvate dioxygenase: Mmar10_0336.
* 4-Maleylacetoacetate <=> 4-Fumarylacetoacetate (R03181, EC 5.2.1.2). Catalysed by maleylacetoacetate isomerase: Mmar10_1997.
* 3,4-Dihydroxy-L-phenylalanine => Dopamine. 3,4-Dihydroxy-L-phenylalanine <=> Dopamine + CO2 (R02080, EC 4.1.1.28). Catalysed by aromatic-L-amino-acid/L-tryptophan decarboxylase: Mmar10_1409.
* L-Tyrosine => Tyramine. L-Tyrosine <=> Tyramine + CO2 (R00736, EC 4.1.1.28). Catalysed by aromatic-L-amino-acid/L-tryptophan decarboxylase: Mmar10_1409.
